EMBL GEMs Mastigocladus laminosus UU774: Amino Acid Metabolism
Organism: Mastigocladus laminosus UU774
4 reactions and 4 genes.
The model file names no subsystems; reactions are grouped by the subsystem or pathway that their identifiers have in BiGG, VMH, KEGG or MetaCyc, so a group may be only a fragment of its pathway.

- L-Alanine + H2O + Nicotinamide adenine dinucleotide → H+ + Nicotinamide adenine dinucleotide - reduced + Ammonium + Pyruvate in the cytosol. L-alanine dehydrogenase (EC 1.4.1.1), encoded by WP_072046717.1.
- L-Glutamate 5-semialdehyde + H2O + Nicotinamide adenine dinucleotide → L-Glutamate + 2 H+ + Nicotinamide adenine dinucleotide - reduced in the cytosol. PUTA3 (EC 1.2.1.88), encoded by WP_052508315.1.
- N2-Acetyl-L-ornithine + L-Glutamate ⇌ N-Acetyl-L-glutamate + Ornithine in the cytosol. Ornithine transacetylase (EC 2.3.1.35), encoded by WP_044448967.1 or WP_044453067.1.
- L-Homoserine + O-Phospho-L-serine → O-Phospho-L-homoserine + L-Serine in the cytosol. Phosphoserine:homoserine phosphotransferase, no gene assigned.